A KEGG organism pathway
Organism: Pleionea litopenaei (Prokaryotes > Bacteria > other Gammaproteobacteria > Pleionea)
Genes are placed on KEGG's reference pathway by orthology. The organism may not use every step.

Reactions:
* di-trans,poly-cis-Undecaprenyl diphosphate => di-trans,poly-cis-Undecaprenyl phosphate. di-trans,poly-cis-Undecaprenyl diphosphate + H2O <=> di-trans,poly-cis-Undecaprenyl phosphate + Orthophosphate (R05627, EC 3.6.1.27). Catalysed by undecaprenyl-diphosphatase: Q9312_10150; undecaprenyl-diphosphatase: Q9312_15510.
* UDP-N-acetyl-alpha-D-glucosamine => UDP-2-acetamido-4-dehydro-2,6-dideoxyglucose. UDP-N-acetyl-alpha-D-glucosamine <=> UDP-2-acetamido-4-dehydro-2,6-dideoxyglucose + H2O (R10266, EC 4.2.1.135). Catalysed by UDP-N-acetylglucosamine 4,6-dehydratase: Q9312_18975.

Compounds on the reference map, across all species:
UDP-N-acetyl-alpha-D-glucosamine; Choline; D-Alanine; CDP-choline; Phosphatidylglycerol; CDP-glycerol; Choline phosphate; 1,2-Diacyl-sn-glycerol; CDP-ribitol; di-trans,poly-cis-Undecaprenyl diphosphate; UDP-2-acetamido-4-dehydro-2,6-dideoxyglucose; di-trans,poly-cis-Undecaprenyl phosphate; N-Acetyl-beta-D-mannosaminyl-(1->4)-N-acetyl-alpha-D-glucosaminyl-diphospho-ditrans,octacis-undecaprenol; UDP-D-glucose; UDP-D-galactose; UDP-N-acetyl-D-glucosamine; UDP-N-acetyl-D-galactosamine; UDP-N-acetyl-D-mannosamine; beta-GlcNAc-P-undecaprenol; N-Acetyl-alpha-D-glucosaminyl-diphospho-ditrans,octacis-undecaprenol; 4-O-[(2R)-1-Glycerophospho]-N-acetyl-beta-D-mannosaminyl-(1->4)-N-acetyl-alpha-D-glucosaminyl-diphospho-ditrans,octacis-undecaprenol; PolyGroP-WTA; alpha-Glycosylated WTA; Und-PP-GlcNAc-ManNAc-GroP-RboP; PolyRboP-WTA; beta-Glycosylated WTA; (Ala)1 (Glc)1 (GlcNAc)1 (Gro)1 (ManNAc)1 (Rib-ol)2 (*)1 (P)3 (PP-Und)1; (GlcNAc)1 (Gro)2 (ManNAc)1 (P)2 (PP-Und)1; (GlcNAc)1 (Gro)2 (ManNAc)1 (Rib-ol)1 (*)1 (P)3 (PP-Und)1; alpha-O-GlcNAcylated WTA; (Ala)1 (GlcNAc)2 (Gro)2 (ManNAc)1 (Rib-ol)1 (*)1 (P)3 (PP-Und)1; beta-O-GlcNAcylated WTA; (Ala)1 (GlcNAc)2 (Gro)2 (ManNAc)1 (Rib-ol)1 (*)1 (P)3 (PP-Und)1; (GlcNAc)2 (Gro)2 (ManNAc)1 (Rib-ol)1 (*)1 (P)3 (PP-Und)1; (Ala)1 (GlcNAc)2 (Gro)2 (ManNAc)1 (Rib-ol)1 (*)1 (P)3 (PP-Und)1; (Ala)1 (Glc)1 (GlcNAc)1 (Gro)2 (ManNAc)1 (*)1 (P)2 (PP-Und)1; beta-Glc-DAG; Glc2-DAG; GroP-Glc2DAG; Polyglycerolphosphate lipoteichoic acid; (DAG)1 (Glc)2 (GlcNAc)1 (Gro)2 (*)1 (P)2; (Ala)1 (DAG)1 (Glc)2 (GlcNAc)1 (Gro)2 (*)1 (P)2; alpha-Glc-DAG; GalGlc-DAG; GroP-Gal-Glc-DAG; Polyglycerolphosphate lipoteichoic acid; Und-P-Gal; (DAG)1 (Gal)2 (Glc)1 (Gro)2 (*)1 (P)2; (Ala)1 (DAG)1 (Gal)2 (Glc)1 (Gro)2 (*)1 (P)2; UDP-AATGal; (FucNAc4N)1 (PP-Und)1; (FucNAc4N)1 (Glc)1 (PP-Und)1; (FucNAc4N)1 (Glc)1 (Rib-ol)1 (P)1 (PP-Und)1; (FucNAc4N)1 (GalNAc)1 (Glc)1 (Rib-ol)1 (P)1 (PP-Und)1; (FucNAc4N)1 (GalNAc)2 (Glc)1 (Rib-ol)1 (P)1 (PP-Und)1; (Cho)1 (FucNAc4N)1 (GalNAc)2 (Glc)1 (Rib-ol)1 (P)2 (PP-Und)1; (Cho)2 (FucNAc4N)1 (GalNAc)2 (Glc)1 (Rib-ol)1 (P)3 (PP-Und)1; (Cho)4 (FucNAc4N)2 (GalNAc)4 (Glc)2 (Rib-ol)2 (*)1 (P)6 (PP-Und)1; (Cho)4 (DAG)1 (FucNAc4N)2 (GalNAc)4 (Glc)3 (Rib-ol)2 (*)1 (P)6

Name of this pathway: Teichoic acid biosynthesis - Pleionea litopenaei
KEGG pathway plei00552
Class: Metabolism > Glycan biosynthesis and metabolism

Teichoic acids (TAs) are a class of cell surface glycopolymers found in the cell wall of Gram-positive bacteria. They are anionic polymers consisting of glycerol phosphate (GroP) or ribitol phosphate (RboP) repeat units linked by phosphodiester bonds. There are two types of teichoic acids: wall teichoic acid (WTA), which is attached to peptidoglycan by a disaccharide linkage unit, and lipoteichoic acid (LTA), which is attached to the plasma membrane by the Glc-DAG anchor. The repat units of both WTA and LTA may further be modified by glycosyl residues and/or D-alanine esters, generating structural variations.

Related pathways:
* Glycerolipid metabolism; Terpenoid backbone biosynthesis
